L-threonine biosynthesis in Litoreibacter meonggei

Class: Amino-acid biosynthesis. Proteins placed by automatic annotation (unreviewed entries).

Sub-pathway: L-threonine from L-aspartate
Step 1 of 5: aspartate kinase (EC 2.7.2.4). Genes: BCF46_0817 (A0A497X646)
  L-aspartate + ATP = 4-phospho-L-aspartate + ADP [RHEA:23776]
Step 2 of 5: aspartate-semialdehyde dehydrogenase (EC 1.2.1.11). Genes: asd (BCF46_3192, A0A497VTP0)
  L-aspartate 4-semialdehyde + phosphate + NADP(+) = 4-phospho-L-aspartate + NADPH + H(+) [RHEA:24284]
Step 5 of 5: threonine synthase (EC 4.2.3.1). Genes: BCF46_0832 (A0A497X5S5)
  O-phospho-L-homoserine + H2O = L-threonine + phosphate [RHEA:10840]

Not placed at a step:
Other members. Genes: BCF46_1478 (A0A497WRR2)
